L-histidine biosynthesis in Monosiga brevicollis

Class: Amino-acid biosynthesis. Proteins placed by automatic annotation (unreviewed entries).

Sub-pathway: L-histidine from 5-phospho-alpha-D-ribose 1-diphosphate
Step 1 of 9: ATP phosphoribosyltransferase (EC 2.4.2.17). Genes: MONBRDRAFT_33165 (A9V418)
  1-(5-phospho-beta-D-ribosyl)-ATP + diphosphate = 5-phospho-alpha-D-ribose 1-diphosphate + ATP [RHEA:18473]
Step 3 of 9: phosphoribosyl-AMP cyclohydrolase (EC 3.5.4.19); phosphoribosyl-ATP diphosphatase (EC 3.6.1.31); histidinol dehydrogenase (EC 1.1.1.23). Genes: MONBRDRAFT_29130 (A9VA77)
  1-(5-phospho-beta-D-ribosyl)-5'-AMP + H2O = 1-(5-phospho-beta-D-ribosyl)-5-[(5-phospho-beta-D-ribosylamino)methylideneamino]imidazole-4-carboxamide [RHEA:20049]
  1-(5-phospho-beta-D-ribosyl)-ATP + H2O = 1-(5-phospho-beta-D-ribosyl)-5'-AMP + diphosphate + H(+) [RHEA:22828]
  L-histidinol + 2 NAD(+) + H2O = L-histidine + 2 NADH + 3 H(+) [RHEA:20641]
Step 5 of 9: imidazole glycerol-phosphate synthase (EC 4.3.2.10); glutaminase (EC 3.5.1.2). Genes: MONBRDRAFT_16620 (A9UYA3)
  5-[(5-phospho-1-deoxy-D-ribulos-1-ylimino)methylamino]-1-(5-phospho-beta-D-ribosyl)imidazole-4-carboxamide + L-glutamine = D-erythro-1-(imidazol-4-yl)glycerol 3-phosphate + 5-amino-1-(5-phospho-beta-D-ribosyl)imidazole-4-carboxamide + L-glutamate + H(+) [RHEA:24793]
  L-glutamine + H2O = L-glutamate + NH4(+) [RHEA:15889]
Step 6 of 9: imidazoleglycerol-phosphate dehydratase (EC 4.2.1.19). Genes: MONBRDRAFT_2754 (A9UP39)
  D-erythro-1-(imidazol-4-yl)glycerol 3-phosphate = 3-(imidazol-4-yl)-2-oxopropyl phosphate + H2O [RHEA:11040]
Step 8 of 9: histidinol-phosphatase (EC 3.1.3.15). Genes: MONBRDRAFT_16917 (A9UY93)
  L-histidinol phosphate + H2O = L-histidinol + phosphate [RHEA:14465]

Not placed at a step:
Other members. Genes: MONBRDRAFT_21369 (A9UW68)
